KBase model GCF_000968175.1: Valine, leucine and isoleucine biosynthesis
Organism: Xenorhabdus poinarii G6
9 reactions and 7 genes.
The model file names no subsystems; reactions are grouped by the subsystem or pathway that their identifiers have in BiGG, VMH, KEGG or MetaCyc, so a group may be only a fragment of its pathway.

1. (S)-2-Aceto-2-hydroxybutanoate:NADP+ oxidoreductase (isomerizing) (rxn03436_c0), EC 1.1.1.86, 5.4.99.3
   2-Aceto-2-hydroxybutanoate <=> (R)-3-Hydroxy-3-methyl-2-oxopentanoate  (cytosol)
   Genes: XPG1_RS15810
   KEGG R05069

2. (R)-2,3-Dihydroxy-3-methylpentanoate:NADP+ oxidoreductase (isomerizing) (rxn03435_c0), EC 1.1.1.86
   NADP + 2,3-Dihydroxy-3-methylvalerate <=> NADPH + H+ + (R)-3-Hydroxy-3-methyl-2-oxopentanoate  (cytosol)
   Genes: XPG1_RS15810
   KEGG R05068

3. L-Valine:pyruvate aminotransferase (rxn00904_c0), EC 2.6.1.66
   Pyruvate + L-Valine <=> L-Alanine + 3-Methyl-2-oxobutanoate  (cytosol)
   Genes: XPG1_RS00885
   KEGG R01215

4. acetyl-CoA:3-methyl-2-oxobutanoate C-acetyltransferase (thioester-hydrolysing, carboxymethyl-forming) (rxn00902_c0), EC 2.3.3.13, 4.1.3.12
   H2O + Acetyl-CoA + 3-Methyl-2-oxobutanoate => CoA + H+ + 2-Isopropylmalate  (cytosol)
   Genes: XPG1_RS02985
   KEGG R01213

5. 2-Isopropylmalate hydro-lyase (rxn02789_c0), EC 4.2.1.33
   2-Isopropylmalate <=> H2O + 2-Isopropylmaleate  (cytosol)
   Genes: XPG1_RS11445 or XPG1_RS11450 or (XPG1_RS11445 and XPG1_RS11450)
   KEGG R03968

6. 3-Isopropylmalate hydro-lyase (rxn02811_c0), EC 4.2.1.33
   3-Isopropylmalate <=> H2O + 2-Isopropylmaleate  (cytosol)
   Genes: XPG1_RS11445 or XPG1_RS11450 or (XPG1_RS11445 and XPG1_RS11450)
   KEGG R04001

7. 3-Isopropylmalate:NAD+ oxidoreductase (rxn03062_c0), EC 1.1.1.85
   NAD + 3-Isopropylmalate <=> NADH + H+ + 2-isopropyl-3-oxosuccinate  (cytosol)
   Genes: XPG1_RS02980
   KEGG R04426

8. (R)-2,3-Dihydroxy-3-methylpentanoate hydro-lyase (rxn03437_c0), EC 4.2.1.9
   2,3-Dihydroxy-3-methylvalerate => H2O + 3MOP  (cytosol)
   Genes: XPG1_RS15825
   KEGG R05070

9. (R)-2,3-Dihydroxy-3-methylbutanoate:NADP+ oxidoreductase (isomerizing) (rxn03068_c0), EC 1.1.1.86
   NADP + 2,3-Dihydroxy-isovalerate <=> NADPH + H+ + 2-Oxo-3-hydroxyisovalerate  (cytosol)
   Genes: XPG1_RS15810
   KEGG R04440

Genes: XPG1_RS02985, XPG1_RS15810, XPG1_RS00885, XPG1_RS11445, XPG1_RS11450, XPG1_RS02980, XPG1_RS15825